EMBL GEMs Bacillus hemicellulosilyticus JCM 9152: Amino acids and related molecules
Organism: Bacillus hemicellulosilyticus JCM 9152
18 reactions and 17 genes.
The model file names no subsystems; reactions are grouped by the subsystem or pathway that their identifiers have in BiGG, VMH, KEGG or MetaCyc, so a group may be only a fragment of its pathway.

reaction | equation | compartment | EC | gene rule | PMID
APATi: Tetrahydrodipicolinate acetyltransferase | Acetyl-CoA + H2O + 2,3,4,5-Tetrahydrodipicolinate => CoA + N Acetyl L 2 amino 6 oxopimelate | cytosol | 2.3.1.-, 2.3.1.89 | WP_035341948.1 | -
APTA1i: Acetyl L L diaminopimelate aminotransferase | L-Glutamate + N Acetyl L 2 amino 6 oxopimelate => 2-Oxoglutarate + N6 Acetyl LL 2 6 diaminopimelate | cytosol | - | WP_035342313.1 | -
ADPDA: N6 acetyl LL 2 6 diaminoheptanedioate amidohydrolase | H2O + N6 Acetyl LL 2 6 diaminopimelate <=> LL-2,6-Diaminoheptanedioate + Acetate | cytosol | - | WP_035342030.1 | -
DM1PE: 2 3 diketo 5 methylthiopentyl 1 phosphate enolase | 2,3-diketo-5-methylthio-1-phosphopentane <=> H+ + 2 hydroxy 3 keto 5 methylthiopentenyl 1 phosphate | cytosol | 3.1.3.77, 5.3.2.5 | WP_035344154.1 | -
HKM1PP: 2 hydroxy 3 keto 5 methylthiopentenyl 1 phosphate phophatase | H2O + 2 hydroxy 3 keto 5 methylthiopentenyl 1 phosphate => H+ + Phosphate + 1 2 dihydroxy 3 keto 5 methylthiopentene | cytosol | - | WP_035344156.1 | -
IG3PS_1: Imidazole glycerol 3 phosphate synthase | L-Glutamine + 5-[(5-phospho-1-deoxyribulos-1-ylamino)methylideneamino]-1-(5-phosphoribosyl)imidazole-4-carboxamide => 5-Amino-1-(5-Phospho-D-ribosyl)imidazole-4-carboxamide + D-erythro-1-(Imidazol-4-yl)glycerol 3-phosphate + L-Glutamate + 2 H+ | cytosol | 2.4.2.-, 4.1.3.-, 4.3.2. | WP_035345478.1 | -
IGPDH_1: Imidazoleglycerol phosphate dehydratase | D-erythro-1-(Imidazol-4-yl)glycerol 3-phosphate + H+ => H2O + 3-(Imidazol-4-yl)-2-oxopropyl phosphate | cytosol | 4.2.1.19 | WP_035345469.1 | -
HSTPTr: Histidinol phosphate transaminase | L-Glutamate + 3-(Imidazol-4-yl)-2-oxopropyl phosphate => 2-Oxoglutarate + H+ + L-Histidinol phosphate | cytosol | 2.6.1.9 | WP_035340175.1 or WP_035345472.1 | -
ORNTAC_1: Ornithine transacetylase | N2-Acetyl-L-ornithine + L-Glutamate <=> N-Acetyl-L-glutamate + L Ornithine | cytosol | 2.3.1.35 | WP_035344525.1 | -
OCBT_1: Ornithine carbamoyltransferase | Carbamoyl phosphate + L Ornithine <=> L-Citrulline + H+ + Phosphate | cytosol | 2.1.3.3 | WP_081728025.1 | -
PRAMPC_1: Phosphoribosyl AMP cyclohydrolase | H+ + H2O + 1-(5-Phosphoribosyl)-AMP => 1-(5-Phosphoribosyl)-5-[(5-phosphoribosylamino)methylideneamino]imidazole-4-carboxamide | cytosol | 3.5.4.19 | WP_035345481.1 | -
SHSL3: O succinylhomoserine lyase  methanethiol | O-Succinyl-L-homoserine + Methanethiol => H+ + L-Methionine + Succinate | cytosol | 4.2.99.9 | WP_035340119.1 | -
METSR_R2: L methionine R oxide  H2O2 | Hydrogen peroxide + L-Methionine => H2O + L methionine R oxide | cytosol | - | WP_035343690.1 | -
METSR_R1: L methionine R oxide reductase  trdrd | Reduced thioredoxin + L methionine R oxide => H2O + L-Methionine + Oxidized thioredoxin | cytosol | - | WP_035343690.1 | -
METSR_S2: L methionine S oxide reductase  H2O2 | Hydrogen peroxide + L-Methionine => H2O + L Methionine S oxide | cytosol | - | WP_035343692.1 | -
METSR_S1: L methionine S oxide reductase  trdrd | Reduced thioredoxin + L Methionine S oxide => H2O + L-Methionine + Oxidized thioredoxin | cytosol | 1.8.4.13, 1.8.4.14 | WP_035343692.1 | -
TRPAS1: Tryptophanase  L cysteine | L-Cysteine + H2O => H+ + Hydrogen sulfide + Ammonium + Pyruvate | cytosol | 4.4.1.1, 4.4.1.28, 4.4.1.8 | WP_035346771.1 | -
UNK5: 2 keto 4 methylthiobutyrate transamination | L-Aspartate + 2-keto-4-methylthiobutyrate => L-Methionine + Oxaloacetate | cytosol | - | WP_035342208.1 | -

Genes: WP_035342030.1, WP_035341948.1, WP_035342313.1, WP_035344154.1, WP_035344156.1, WP_035340175.1, WP_035345472.1, WP_035345478.1, WP_035345469.1, WP_035343690.1, WP_035343692.1, WP_081728025.1, WP_035344525.1, WP_035345481.1, WP_035340119.1, WP_035346771.1, WP_035342208.1